CMP-3-deoxy-D-manno-octulosonate biosynthesis in Vibrio marinisediminis

Class: Nucleotide-sugar biosynthesis. Proteins placed by automatic annotation (unreviewed entries).

Sub-pathway: CMP-3-deoxy-D-manno-octulosonate from 3-deoxy-D-manno-octulosonate and CTP
Step 1 of 1: 3-deoxy-manno-octulosonate cytidylyltransferase (EC 2.7.7.38). Genes: kdsB (H2O73_05100, A0A7W2FPF7)
  3-deoxy-alpha-D-manno-oct-2-ulosonate + CTP = CMP-3-deoxy-beta-D-manno-octulosonate + diphosphate [RHEA:23448]
